One subsystem of EMBL GEMs Natronincola peptidivorans DSM 18979, a genome-scale metabolic model of Natronincola peptidivorans DSM 18979: 61 reactions and 3 genes.
The model file names no subsystems; reactions are grouped by the subsystem or pathway that their identifiers have in BiGG, VMH, KEGG or MetaCyc, so a group may be only a fragment of its pathway.

reaction | equation | compartment | EC | gene rule | PMID
3 hydroxyphenylacetic acid transport via diffusion extracellular to periplasm | 3 Hydroxyphenylacetic acid [extracellular space] <=> 3 Hydroxyphenylacetic acid [periplasm] | several | - | WP_090442781.1 | -
LalaDgluMdap (tripeptide) transport via diffusion (extracellular to periplasm) | L-alanine-D-glutamate-meso-2,6-diaminoheptanedioate [extracellular space] <=> L-alanine-D-glutamate-meso-2,6-diaminoheptanedioate [periplasm] | several | - | - | -
Acetoacetate transport via diffusion (extracellular to periplasm) | Acetoacetate [extracellular space] <=> Acetoacetate [periplasm] | several | - | - | -
O-Acetyl-L-serine transport via diffusion (extracellular to periplasm) | O-Acetyl-L-serine [extracellular space] <=> O-Acetyl-L-serine [periplasm] | several | - | - | -
Acetate transport via diffusion (extracellular to periplasm) | Acetate [extracellular space] <=> Acetate [periplasm] | several | - | WP_090437965.1 or WP_090440609.1 | -
Adenine transport via diffusion (extracellular to periplasm) | Adenine [extracellular space] <=> Adenine [periplasm] | several | - | - | -
GlcNAc-anhMurNAc transport via diffusion (extracellular to periplasm) | N-Acetyl-D-glucosamine(anhydrous)N-Acetylmuramic acid [extracellular space] <=> N-Acetyl-D-glucosamine(anhydrous)N-Acetylmuramic acid [periplasm] | several | - | - | -
Arsenite transport via diffusion (extracellular to periplasm) | Arsenite [extracellular space] <=> Arsenite [periplasm] | several | - | - | -
L-aspartate transport via diffusion (extracellular to periplasm) | L-Aspartate [extracellular space] <=> L-Aspartate [periplasm] | several | - | - | -
Butyrate transport via diffusion (extracellular to periplasm) | Butyrate (n-C4:0) [extracellular space] <=> Butyrate (n-C4:0) [periplasm] | several | - | WP_090437965.1 or WP_090440609.1 | -
Calcium (Ca+2) transport via diffusion (extracellular to periplasm) | Calcium [extracellular space] <=> Calcium [periplasm] | several | 3.6.3.8 | WP_090437965.1 or WP_090440609.1 | -
Cadmium (Cd+2) transport via diffusion (extracellular to periplasm) | Cadmium [extracellular space] <=> Cadmium [periplasm] | several | - | WP_090437965.1 or WP_090440609.1 | -
Chitobiose transport via diffusion (extracellular to periplasm) | N,N'-diacetylchitobiose [extracellular space] <=> N,N'-diacetylchitobiose [periplasm] | several | - | - | -
Cellobiose transport transport via diffusion extracellular to periplasm | Cellobiose [extracellular space] <=> Cellobiose [periplasm] | several | - | WP_090442781.1 | -
Cellobiose transport via permease | Cellobiose [periplasm] => Cellobiose [cytosol] | several | - | - | -
Chloride (Cl-1) transport via diffusion (extracellular to periplasm) | Chloride [extracellular space] <=> Chloride [periplasm] | several | - | WP_090437965.1 or WP_090440609.1 | -
CO2 transport via diffusion (extracellular to periplasm) | CO2 [extracellular space] <=> CO2 [periplasm] | several | - | WP_090437965.1 or WP_090440609.1 | -
Cobalt (Co+2) transport via diffusion (extracellular to periplasm) | Co2+ [extracellular space] <=> Co2+ [periplasm] | several | - | WP_090437965.1 or WP_090440609.1 | -
Copper (Cu+2) transport via diffusion (extracellular to periplasm) | Cu2+ [extracellular space] <=> Cu2+ [periplasm] | several | - | WP_090437965.1 or WP_090440609.1 | -
D-Alanine transport via diffusion (extracellular to periplasm) | D-Alanine [extracellular space] <=> D-Alanine [periplasm] | several | - | - | -
D-arabinose transport via diffusion (extracellular to periplasm) | D Arabinose [extracellular space] <=> D Arabinose [periplasm] | several | - | WP_090442781.1 | -
Ethanol transport via diffusion (extracellular to periplasm) | Ethanol [extracellular space] <=> Ethanol [periplasm] | several | - | WP_090437965.1 or WP_090440609.1 | -
Iron (II) transport via diffusion (extracellular to periplasm) | Fe2+ [extracellular space] <=> Fe2+ [periplasm] | several | - | WP_090437965.1 or WP_090440609.1 | -
Formate transport via diffusion (extracellular to periplasm) | Formate [extracellular space] <=> Formate [periplasm] | several | - | WP_090437965.1 or WP_090440609.1 | -
D-fructose transport via diffusion (extracellular to periplasm) | D-Fructose [extracellular space] <=> D-Fructose [periplasm] | several | - | - | -
Glucose transport via diffusion (extracellular to periplasm) | D-Glucose [extracellular space] <=> D-Glucose [periplasm] | several | - | - | -
D-glucuronat transport via diffusion (extracellular to periplasm) | D-Glucuronate [extracellular space] <=> D-Glucuronate [periplasm] | several | - | WP_090437965.1 or WP_090440609.1 | -
Glycerol transport via diffusion (extracellular to periplasm) | Glycerol [extracellular space] <=> Glycerol [periplasm] | several | - | WP_090437965.1 or WP_090440609.1 | -
H2O transport via diffusion (extracellular to periplasm) | H2O [extracellular space] <=> H2O [periplasm] | several | - | WP_090437965.1 or WP_090440609.1 (can also be spontaneous) | -
H2s transport via diffusion (extracellular to periplasm) | Hydrogen sulfide [extracellular space] <=> Hydrogen sulfide [periplasm] | several | - | - | -
Hydrogen transport via diffusion (extracellular to periplasm) | H2 [extracellular space] <=> H2 [periplasm] | several | - | WP_090437965.1 or WP_090440609.1 | -
Proton transport via diffusion (extracellular to periplasm) | H+ [extracellular space] <=> H+ [periplasm] | several | - | WP_090437965.1 or WP_090440609.1 | -
Hypoxanthine transport via diffusion (extracellular to periplasm) | Hypoxanthine [extracellular space] <=> Hypoxanthine [periplasm] | several | - | WP_090437965.1 or WP_090440609.1 | -
L-isoleucine transport via diffusion (extracellular to periplasm) | L-Isoleucine [extracellular space] <=> L-Isoleucine [periplasm] | several | - | WP_090437965.1 or WP_090440609.1 | -
Indole transport via diffusion (extracellular to periplasm) | Indole [extracellular space] <=> Indole [periplasm] | several | - | - | -
Potassium transport via diffusion (extracellular to periplasm) | Potassium [extracellular space] <=> Potassium [periplasm] | several | - | WP_090437965.1 or WP_090440609.1 | -
L-leucine transport via diffusion (extracellular to periplasm) | L-Leucine [extracellular space] <=> L-Leucine [periplasm] | several | - | WP_090437965.1 or WP_090440609.1 | -
Melibiose transport via diffusion (extracellular to periplasm) | Melibiose [extracellular space] <=> Melibiose [periplasm] | several | - | - | -
Methanol transport via diffusion (extracellular to periplasm) | Methanol [extracellular space] <=> Methanol [periplasm] | several | - | WP_090437965.1 or WP_090440609.1 | -
Magnesium (Mg+2) transport via diffusion (extracellular to periplasm) | Magnesium [extracellular space] <=> Magnesium [periplasm] | several | - | WP_090437965.1 or WP_090440609.1 | -
Manganese (Mn+2) transport via diffusion (extracellular to periplasm) | Mn2+ [extracellular space] <=> Mn2+ [periplasm] | several | - | WP_090437965.1 or WP_090440609.1 | -
Molybdate transport via diffusion (extracellular to periplasm) | Molybdate [extracellular space] <=> Molybdate [periplasm] | several | - | WP_090437965.1 or WP_090440609.1 | -
Nitrious oxide transport via diffusion (extracellular to periplasm) | Nitrous oxide [extracellular space] <=> Nitrous oxide [periplasm] | several | - | - | -
Sodium transport via diffusion (extracellular to periplasm) | Sodium [extracellular space] <=> Sodium [periplasm] | several | - | WP_090437965.1 or WP_090440609.1 | -
Ammonia transport via diffusion (extracellular to periplasm) | Ammonium [extracellular space] <=> Ammonium [periplasm] | several | - | WP_090437965.1 or WP_090440609.1 (can also be spontaneous) | -
Nickel transport via diffusion (extracellular to periplasm) | Nickel [extracellular space] <=> Nickel [periplasm] | several | - | WP_090437965.1 or WP_090440609.1 | -
Nitrite transport via diffusion (extracellular to periplasm) | Nitrite [extracellular space] <=> Nitrite [periplasm] | several | - | WP_090437965.1 or WP_090440609.1 | -
Nitrate transport via diffusion (extracellular to periplasm) | Nitrate [extracellular space] <=> Nitrate [periplasm] | several | - | WP_090437965.1 or WP_090440609.1 | -
Phosphate transport via diffusion (extracellular to periplasm) | Phosphate [extracellular space] <=> Phosphate [periplasm] | several | - | WP_090437965.1 or WP_090440609.1 | -
Propionate transport via diffusion | Propionate (n-C3:0) [extracellular space] <=> Propionate (n-C3:0) [periplasm] | several | - | WP_090437965.1 or WP_090440609.1 | -
Putrescine transport via diffusion (extracellular to periplasm) | Putrescine [extracellular space] <=> Putrescine [periplasm] | several | - | - | -
Pyruvate transport via diffusion (extracellular to periplasm) | Pyruvate [extracellular space] <=> Pyruvate [periplasm] | several | - | WP_090437965.1 or WP_090440609.1 | -
Raffinose transport transport via diffusion extracellular to periplasm | Raffinose [extracellular space] <=> Raffinose [periplasm] | several | - | WP_090442781.1 | -
Ribose transport via diffusion (extracellular to periplasm) | D-Ribose [extracellular space] <=> D-Ribose [periplasm] | several | - | - | -
L-serine transport via diffusion (extracellular to periplasm) | L-Serine [extracellular space] <=> L-Serine [periplasm] | several | - | - | -
Sulfite transport via diffusion (extracellular to periplasm) | Sulfite [extracellular space] <=> Sulfite [periplasm] | several | - | WP_090437965.1 or WP_090440609.1 | -
Sulfate transport via diffusion (extracellular to periplasm) | Sulfate [extracellular space] <=> Sulfate [periplasm] | several | - | WP_090437965.1 or WP_090440609.1 | -
L-threonine transport via diffusion (extracellular to periplasm) | L-Threonine [extracellular space] <=> L-Threonine [periplasm] | several | - | - | -
Thiosulfate transport via diffusion (extracellular to periplasm) | Thiosulfate [extracellular space] <=> Thiosulfate [periplasm] | several | - | WP_090437965.1 or WP_090440609.1 | -
L-valine transport via diffusion (extracellular to periplasm) | L-Valine [extracellular space] <=> L-Valine [periplasm] | several | - | WP_090437965.1 or WP_090440609.1 | -
Zinc (Zn+2) transport via diffusion (extracellular to periplasm) | Zinc [extracellular space] <=> Zinc [periplasm] | several | - | WP_090437965.1 or WP_090440609.1 | -

Genes: WP_090442781.1, WP_090437965.1, WP_090440609.1

Subsystem: Transport, Outer Membrane Porin